AMP biosynthesis via de novo pathway in Rubripirellula lacrimiformis

Class: Purine metabolism. Proteins placed by automatic annotation (unreviewed entries).

Sub-pathway: AMP from IMP
Step 1 of 2: adenylosuccinate synthase (EC 6.3.4.4). Genes: purA (K227x_46400, A0A517NGI0)
  IMP + L-aspartate + GTP = N(6)-(1,2-dicarboxyethyl)-AMP + GDP + phosphate + 2 H(+) [RHEA:15753]
Step 2 of 2: adenylosuccinate lyase (EC 4.3.2.2). Genes: purB (K227x_08920, A0A517N5W7)
  (2S)-2-[5-amino-1-(5-phospho-beta-D-ribosyl)imidazole-4-carboxamido]succinate = 5-amino-1-(5-phospho-beta-D-ribosyl)imidazole-4-carboxamide + fumarate [RHEA:23920]
  N(6)-(1,2-dicarboxyethyl)-AMP = fumarate + AMP [RHEA:16853]
